Sphingolipid metabolism - Paenibacillus algicola
KEGG pathway palo00600
Organism: Paenibacillus algicola (Prokaryotes > Bacteria > Bacilli > Paenibacillus)
Derived from the reference map by orthology, which does not show that the pathway is active here.
Class: Metabolism > Lipid metabolism

Reactions:
* Digalactosylceramide => Galactosylceramide. Digalactosylceramide + H2O <=> Galactosylceramide + D-Galactose (R04019, EC 3.2.1.22). Catalysed by alpha-galactosidase: E6C60_3598; alpha-galactosidase: E6C60_0461.
* Sulfatide => Galactosylceramide. Sulfatide + H2O <=> Galactosylceramide + Sulfate (R04856, EC 3.1.6.1). Catalysed by arylsulfatase: E6C60_0776, E6C60_0797, E6C60_3608.
* Lactosylceramide => Glucosylceramide. Lactosylceramide + H2O <=> Glucosylceramide + D-Galactose (R03355, EC 3.2.1.23). Catalysed by beta-galactosidase: E6C60_0213, E6C60_0247, E6C60_0782, E6C60_1035, E6C60_2930, E6C60_2947, E6C60_2949.
* alpha-D-Galactosyl-(1->4)-beta-D-galactosyl-(1->4)-beta-D-glucosyl-(1<->1)-ceramide => Lactosylceramide. alpha-D-Galactosyl-(1->4)-beta-D-galactosyl-(1->4)-beta-D-glucosyl-(1<->1)-ceramide + H2O <=> D-Galactose + Lactosylceramide (R03618, EC 3.2.1.22). Catalysed by alpha-galactosidase: E6C60_3598; alpha-galactosidase: E6C60_0461.
